nicotine biosynthesis in Undaria pinnatifida
Subsystem of 16bestgem Undaria pinnatifida, a genome-scale metabolic model of Undaria pinnatifida. It holds 3 reactions and 6 genes.

reaction | equation | compartment | EC | gene rule | PMID
L-ASPARTATE-OXID-RXN: L-aspartate oxidase | L-aspartate + dioxygen -> 2-iminosuccinate + hydrogen peroxide + H+ | cytosol | - | UNPIN0342CG0130 | -
QUINOLINATE-SYNTHA-RXN: quinolinate synthase | 2-iminosuccinate + glycerone phosphate -> quinolinate + 2 H2O + phosphate | cytosol | - | UNPIN0063CG0110 | -
QUINOPRIBOTRANS-RXN: Nicotinate-nucleotide:pyrophosphate phosphoribosyltransferase | 5-phospho-α-D-ribose 1-diphosphate + quinolinate + 2 H+ -> β-nicotinate D-ribonucleotide + diphosphate + CO2 | cytosol | - | (UNPIN0038CG0320) or (UNPIN0761CG0120 and UNPIN1887CG0010 and UNPIN0761CG0110) | -

Genes: UNPIN0342CG0130, UNPIN0063CG0110, UNPIN0038CG0320, UNPIN0761CG0120, UNPIN1887CG0010, UNPIN0761CG0110